# Teichoic acid biosynthesis - Streptococcus ilei I-P16
KEGG pathway sip00552
Organism: Streptococcus ilei I-P16 (Prokaryotes > Bacteria > Bacilli > Streptococcus)
Projected from a reference pathway through KEGG orthologs, so not all of it need apply to this organism.
Class: Metabolism > Glycan biosynthesis and metabolism

Teichoic acids (TAs) are a class of cell surface glycopolymers found in the cell wall of Gram-positive bacteria. They are anionic polymers consisting of glycerol phosphate (GroP) or ribitol phosphate (RboP) repeat units linked by phosphodiester bonds. There are two types of teichoic acids: wall teichoic acid (WTA), which is attached to peptidoglycan by a disaccharide linkage unit, and lipoteichoic acid (LTA), which is attached to the plasma membrane by the Glc-DAG anchor. The repat units of both WTA and LTA may further be modified by glycosyl residues and/or D-alanine esters, generating structural variations.

[Reactions]
  CDP-choline + (FucNAc4N)1 (GalNAc)2 (Glc)1 (Rib-ol)1 (P)1 (PP-Und)1 => (Cho)1 (FucNAc4N)1 (GalNAc)2 (Glc)1 (Rib-ol)1 (P)2 (PP-Und)1. CDP-choline + G13199 <=> CMP + G13200 (R12821, EC 2.7.8.-). Catalysed by lipopolysaccharide cholinephosphotransferase: N597_08705.
  di-trans,poly-cis-Undecaprenyl diphosphate => di-trans,poly-cis-Undecaprenyl phosphate. di-trans,poly-cis-Undecaprenyl diphosphate + H2O <=> di-trans,poly-cis-Undecaprenyl phosphate + Orthophosphate (R05627, EC 3.6.1.27). Catalysed by undecaprenyl-diphosphatase: N597_01065; undecaprenyl-diphosphatase: N597_06780.
  D-Alanine + (DAG)1 (Glc)2 (GlcNAc)1 (Gro)2 (*)1 (P)2 => (Ala)1 (DAG)1 (Glc)2 (GlcNAc)1 (Gro)2 (*)1 (P)2. ATP + D-Alanine + G13185 <=> AMP + Diphosphate + G13186 (R12812, EC 6.1.1.13). Catalysed by D-alanine--poly(phosphoribitol) ligase subunit 1: N597_08930; membrane protein involved in D-alanine export: N597_08925; D-alanine transfer protein: N597_08915; D-alanine--poly(phosphoribitol) ligase subunit 2: N597_08920.
  D-Alanine + (DAG)1 (Gal)2 (Glc)1 (Gro)2 (*)1 (P)2 => (Ala)1 (DAG)1 (Gal)2 (Glc)1 (Gro)2 (*)1 (P)2. ATP + D-Alanine + G13192 <=> AMP + Diphosphate + G13193 (R12904, EC 6.1.1.13). Catalysed by D-alanine--poly(phosphoribitol) ligase subunit 1: N597_08930; membrane protein involved in D-alanine export: N597_08925; D-alanine transfer protein: N597_08915; D-alanine--poly(phosphoribitol) ligase subunit 2: N597_08920.
  UDP-N-acetyl-D-glucosamine + di-trans,poly-cis-Undecaprenyl phosphate => N-Acetyl-alpha-D-glucosaminyl-diphospho-ditrans,octacis-undecaprenol. UDP-N-acetyl-D-glucosamine + di-trans,poly-cis-Undecaprenyl phosphate <=> N-Acetyl-alpha-D-glucosaminyl-diphospho-ditrans,octacis-undecaprenol + UMP (R12859, EC 2.7.8.33). Catalysed by UDP-GlcNAc:undecaprenyl-phosphate/decaprenyl-phosphate GlcNAc-1-phosphate transferase: N597_01075.
  N-Acetyl-alpha-D-glucosaminyl-diphospho-ditrans,octacis-undecaprenol + UDP-N-acetyl-D-mannosamine => N-Acetyl-beta-D-mannosaminyl-(1->4)-N-acetyl-alpha-D-glucosaminyl-diphospho-ditrans,octacis-undecaprenol. UDP-N-acetyl-D-mannosamine + N-Acetyl-alpha-D-glucosaminyl-diphospho-ditrans,octacis-undecaprenol <=> N-Acetyl-beta-D-mannosaminyl-(1->4)-N-acetyl-alpha-D-glucosaminyl-diphospho-ditrans,octacis-undecaprenol + UDP (R06129, EC 2.4.1.187). Catalysed by N-acetylglucosaminyldiphosphoundecaprenol N-acetyl-beta-D-mannosaminyltransferase: N597_08700.
  D-Alanine + alpha-Glycosylated WTA => (Ala)1 (Glc)1 (GlcNAc)1 (Gro)2 (ManNAc)1 (*)1 (P)2 (PP-Und)1. ATP + D-Alanine + alpha-Glycosylated WTA <=> AMP + Diphosphate + G13180 (R12863, EC 6.1.1.13). Catalysed by D-alanine--poly(phosphoribitol) ligase subunit 1: N597_08930; membrane protein involved in D-alanine export: N597_08925; D-alanine transfer protein: N597_08915; D-alanine--poly(phosphoribitol) ligase subunit 2: N597_08920.
  D-Alanine + beta-Glycosylated WTA => (Ala)1 (Glc)1 (GlcNAc)1 (Gro)1 (ManNAc)1 (Rib-ol)2 (*)1 (P)3 (PP-Und)1. ATP + D-Alanine + beta-Glycosylated WTA <=> AMP + Diphosphate + G13171 (R12867, EC 6.1.1.13). Catalysed by D-alanine--poly(phosphoribitol) ligase subunit 1: N597_08930; membrane protein involved in D-alanine export: N597_08925; D-alanine transfer protein: N597_08915; D-alanine--poly(phosphoribitol) ligase subunit 2: N597_08920.
  D-Alanine + alpha-O-GlcNAcylated WTA => (Ala)1 (GlcNAc)2 (Gro)2 (ManNAc)1 (Rib-ol)1 (*)1 (P)3 (PP-Und)1. ATP + D-Alanine + alpha-O-GlcNAcylated WTA <=> AMP + Diphosphate + G13175 (R12871, EC 6.1.1.13). Catalysed by D-alanine--poly(phosphoribitol) ligase subunit 1: N597_08930; membrane protein involved in D-alanine export: N597_08925; D-alanine transfer protein: N597_08915; D-alanine--poly(phosphoribitol) ligase subunit 2: N597_08920.
  D-Alanine + beta-O-GlcNAcylated WTA => (Ala)1 (GlcNAc)2 (Gro)2 (ManNAc)1 (Rib-ol)1 (*)1 (P)3 (PP-Und)1. ATP + D-Alanine + beta-O-GlcNAcylated WTA <=> AMP + Diphosphate + G13177 (R12873, EC 6.1.1.13). Catalysed by D-alanine--poly(phosphoribitol) ligase subunit 1: N597_08930; membrane protein involved in D-alanine export: N597_08925; D-alanine transfer protein: N597_08915; D-alanine--poly(phosphoribitol) ligase subunit 2: N597_08920.
  D-Alanine + (GlcNAc)2 (Gro)2 (ManNAc)1 (Rib-ol)1 (*)1 (P)3 (PP-Und)1 => (Ala)1 (GlcNAc)2 (Gro)2 (ManNAc)1 (Rib-ol)1 (*)1 (P)3 (PP-Und)1. ATP + D-Alanine + G13178 <=> AMP + Diphosphate + G13179 (R12875, EC 6.1.1.13). Catalysed by D-alanine--poly(phosphoribitol) ligase subunit 1: N597_08930; membrane protein involved in D-alanine export: N597_08925; D-alanine transfer protein: N597_08915; D-alanine--poly(phosphoribitol) ligase subunit 2: N597_08920.
  Phosphatidylglycerol + Glc2-DAG => GroP-Glc2DAG. Phosphatidylglycerol + Glc2-DAG <=> 1,2-Diacyl-sn-glycerol + GroP-Glc2DAG (R12900, EC 2.7.8.20). Catalysed by lipoteichoic acid synthase: N597_05370.
  Phosphatidylglycerol + GroP-Glc2DAG => Polyglycerolphosphate lipoteichoic acid. n Phosphatidylglycerol + GroP-Glc2DAG <=> n 1,2-Diacyl-sn-glycerol + Polyglycerolphosphate lipoteichoic acid (R12901). Catalysed by lipoteichoic acid synthase: N597_05370.
  UDP-D-glucose + 1,2-Diacyl-sn-glycerol => alpha-Glc-DAG. UDP-D-glucose + 1,2-Diacyl-sn-glycerol <=> UDP + alpha-Glc-DAG (R12902, EC 2.4.1.337). Catalysed by 1,2-diacylglycerol 3-alpha-glucosyltransferase: N597_06325.
  Phosphatidylglycerol + GroP-Gal-Glc-DAG => Polyglycerolphosphate lipoteichoic acid. n Phosphatidylglycerol + GroP-Gal-Glc-DAG <=> n 1,2-Diacyl-sn-glycerol + Polyglycerolphosphate lipoteichoic acid (R12813). Catalysed by lipoteichoic acid synthase: N597_05370.

[Other genes on the map]
  N597_05315: transcriptional regulator [K01005; EC 2.7.8.-]
  N597_01385: transporter [K01005; EC 2.7.8.-]

[Compounds on the reference map, across all species]
UDP-N-acetyl-alpha-D-glucosamine; Choline; D-Alanine; CDP-choline; Phosphatidylglycerol; CDP-glycerol; Choline phosphate; 1,2-Diacyl-sn-glycerol; CDP-ribitol; di-trans,poly-cis-Undecaprenyl diphosphate; UDP-2-acetamido-4-dehydro-2,6-dideoxyglucose; di-trans,poly-cis-Undecaprenyl phosphate; N-Acetyl-beta-D-mannosaminyl-(1->4)-N-acetyl-alpha-D-glucosaminyl-diphospho-ditrans,octacis-undecaprenol; UDP-D-glucose; UDP-D-galactose; UDP-N-acetyl-D-glucosamine; UDP-N-acetyl-D-galactosamine; UDP-N-acetyl-D-mannosamine; beta-GlcNAc-P-undecaprenol; N-Acetyl-alpha-D-glucosaminyl-diphospho-ditrans,octacis-undecaprenol; 4-O-[(2R)-1-Glycerophospho]-N-acetyl-beta-D-mannosaminyl-(1->4)-N-acetyl-alpha-D-glucosaminyl-diphospho-ditrans,octacis-undecaprenol; PolyGroP-WTA; alpha-Glycosylated WTA; Und-PP-GlcNAc-ManNAc-GroP-RboP; PolyRboP-WTA; beta-Glycosylated WTA; (Ala)1 (Glc)1 (GlcNAc)1 (Gro)1 (ManNAc)1 (Rib-ol)2 (*)1 (P)3 (PP-Und)1; (GlcNAc)1 (Gro)2 (ManNAc)1 (P)2 (PP-Und)1; (GlcNAc)1 (Gro)2 (ManNAc)1 (Rib-ol)1 (*)1 (P)3 (PP-Und)1; alpha-O-GlcNAcylated WTA; (Ala)1 (GlcNAc)2 (Gro)2 (ManNAc)1 (Rib-ol)1 (*)1 (P)3 (PP-Und)1; beta-O-GlcNAcylated WTA; (Ala)1 (GlcNAc)2 (Gro)2 (ManNAc)1 (Rib-ol)1 (*)1 (P)3 (PP-Und)1; (GlcNAc)2 (Gro)2 (ManNAc)1 (Rib-ol)1 (*)1 (P)3 (PP-Und)1; (Ala)1 (GlcNAc)2 (Gro)2 (ManNAc)1 (Rib-ol)1 (*)1 (P)3 (PP-Und)1; (Ala)1 (Glc)1 (GlcNAc)1 (Gro)2 (ManNAc)1 (*)1 (P)2 (PP-Und)1; beta-Glc-DAG; Glc2-DAG; GroP-Glc2DAG; Polyglycerolphosphate lipoteichoic acid; (DAG)1 (Glc)2 (GlcNAc)1 (Gro)2 (*)1 (P)2; (Ala)1 (DAG)1 (Glc)2 (GlcNAc)1 (Gro)2 (*)1 (P)2; alpha-Glc-DAG; GalGlc-DAG; GroP-Gal-Glc-DAG; Polyglycerolphosphate lipoteichoic acid; Und-P-Gal; (DAG)1 (Gal)2 (Glc)1 (Gro)2 (*)1 (P)2; (Ala)1 (DAG)1 (Gal)2 (Glc)1 (Gro)2 (*)1 (P)2; UDP-AATGal; (FucNAc4N)1 (PP-Und)1; (FucNAc4N)1 (Glc)1 (PP-Und)1; (FucNAc4N)1 (Glc)1 (Rib-ol)1 (P)1 (PP-Und)1; (FucNAc4N)1 (GalNAc)1 (Glc)1 (Rib-ol)1 (P)1 (PP-Und)1; (FucNAc4N)1 (GalNAc)2 (Glc)1 (Rib-ol)1 (P)1 (PP-Und)1; (Cho)1 (FucNAc4N)1 (GalNAc)2 (Glc)1 (Rib-ol)1 (P)2 (PP-Und)1; (Cho)2 (FucNAc4N)1 (GalNAc)2 (Glc)1 (Rib-ol)1 (P)3 (PP-Und)1; (Cho)4 (FucNAc4N)2 (GalNAc)4 (Glc)2 (Rib-ol)2 (*)1 (P)6 (PP-Und)1; (Cho)4 (DAG)1 (FucNAc4N)2 (GalNAc)4 (Glc)3 (Rib-ol)2 (*)1 (P)6

[Related pathways]
  Glycerolipid metabolism; Terpenoid backbone biosynthesis
